Aromatic Compound degradation in Glaciecola pallidula DSM 14239 ACAM 615
Subsystem of EMBL GEMs Glaciecola pallidula DSM 14239 ACAM 615, a genome-scale metabolic model of Glaciecola pallidula DSM 14239 ACAM 615. It holds 7 reactions and 2 genes.
The model file names no subsystems; reactions are grouped by the subsystem or pathway that their identifiers have in BiGG, VMH, KEGG or MetaCyc, so a group may be only a fragment of its pathway.

1. Benzoylsuccinyl-CoA thiolase (BSCT)
   CoA + 4 H+ + O-Succinylbenzoyl-CoA ⇌ Succinyl-CoA + Benzoyl-CoA  (cytosol)

2. Succinyl:benzoate CoA transferase (SUCBZT1)
   4 H+ + Succinyl-CoA + Benzoate ⇌ Succinate + Benzoyl-CoA  (cytosol)
   Genes: WP_006013812.1

3. Succinyl:4-hydroxybenzoate CoA transferase (SUCBZT2)
   4-Hydroxybenzoate + Succinyl-CoA ⇌ Succinate + 4 hydroxybenoyl CoA  (cytosol)
   Genes: WP_006013812.1

4. 4-hydroxybenzoylCoA reducatse (4HBZR)
   6 H+ + 4 hydroxybenoyl CoA + Ferredoxin (reduced form 4:2) → H2O + Benzoyl-CoA + Ferredoxin (oxidized form 4:2)  (cytosol)

5. Benzyl alcohol dehydrogenase (BZALDH), EC 1.1.1.90
   NAD+ + Benzyl alcohol ⇌ H+ + NADH + Benzaldehyde  (cytosol)

6. Benzaldehyde dehydrogenase (BZDH), EC 1.2.1.29
   H2O + NAD+ + Benzaldehyde → 2 H+ + NADH + Benzoate  (cytosol)
   Genes: WP_006013704.1

7. VNDH 2 (VNDH_2), EC 1.2.1.64
   H2O + NAD+ + 4-Hydroxybenzaldehyde → 4-Hydroxybenzoate + 2 H+ + NADH  (cytosol)
   Genes: WP_006013704.1